Coenzyme A biosynthesis in Pandoraea captiosa

Class: Cofactor biosynthesis. Proteins placed by automatic annotation (unreviewed entries).

Sub-pathway: CoA from (R)-pantothenate
Step 1 of 5: pantothenate kinase (EC 2.7.1.33). Genes: coaX (PCA31118_01613, A0A5E4ZVZ1)
  (R)-pantothenate + ATP = (R)-4'-phosphopantothenate + ADP + H(+) [RHEA:16373]
Step 3 of 5: phosphopantothenoylcysteine decarboxylase (EC 4.1.1.36); phosphopantothenate--cysteine ligase (CTP) (EC 6.3.2.5). Genes: coaBC (PCA31118_02132, A0A5E5A102)
  N-[(R)-4-phosphopantothenoyl]-L-cysteine + H(+) = (R)-4'-phosphopantetheine + CO2 [RHEA:16793]
  (R)-4'-phosphopantothenate + L-cysteine + CTP = N-[(R)-4-phosphopantothenoyl]-L-cysteine + CMP + diphosphate + H(+) [RHEA:19397]
Step 4 of 5: pantetheine-phosphate adenylyltransferase (EC 2.7.7.3). Genes: coaD (PCA31118_01749, A0A5E4ZWQ9)
  (R)-4'-phosphopantetheine + ATP + H(+) = 3'-dephospho-CoA + diphosphate [RHEA:19801]
Step 5 of 5: dephospho-CoA kinase (EC 2.7.1.24). Genes: coaE (PCA31118_05278, A0A5E5AUG1)
  3'-dephospho-CoA + ATP = ADP + CoA + H(+) [RHEA:18245]
